Organism: Hordeum vulgare
Source: MapMan bin assignment (PLAZA 5.0)

Component MTA (1):
Horvu_MOREX_6H01G387600

Component MTB (1):
Horvu_MOREX_4H01G468400

Regulatory component FIP37 (1):
Horvu_MOREX_7H01G286300

Regulatory component VIR (1):
Horvu_MOREX_7H01G484000

MapMan bin: RNA processing > RNA modification > mRNA methylation > adenosine N6-methylation > adenosine N6-methyltransferase complex
Identifier: 16.5.8.1.1
Parent bin: RNA processing > RNA modification > mRNA methylation > adenosine N6-methylation
Child terms with annotated genes: RNA processing > RNA modification > mRNA methylation > adenosine N6-methylation > adenosine N6-methyltransferase complex > component MTA (1); RNA processing > RNA modification > mRNA methylation > adenosine N6-methylation > adenosine N6-methyltransferase complex > component MTB (1); RNA processing > RNA modification > mRNA methylation > adenosine N6-methylation > adenosine N6-methyltransferase complex > regulatory component FIP37 (1); RNA processing > RNA modification > mRNA methylation > adenosine N6-methylation > adenosine N6-methyltransferase complex > regulatory component VIR (1)
